L-arabinose degradation via L-ribulose in Bifidobacterium moukalabense DSM 27321

Class: Carbohydrate degradation. Proteins placed by automatic annotation (unreviewed entries).

Sub-pathway: D-xylulose 5-phosphate from L-arabinose (bacterial route)
Step 1 of 3: L-arabinose isomerase (EC 5.3.1.4). Genes: araA (BMOU_0435, W4NBM9)
  beta-L-arabinopyranose = L-ribulose [RHEA:14821]
